Spermidine biosynthesis in Psychrosphaera haliotis

Class: Amine and polyamine biosynthesis. Proteins placed by automatic annotation (unreviewed entries).

Sub-pathway: spermidine from putrescine
Step 1 of 1: spermidine synthase (EC 2.5.1.16). Genes: speE (GNP35_09890, A0A6N8F9E4)
  S-adenosyl 3-(methylsulfanyl)propylamine + putrescine = S-methyl-5'-thioadenosine + spermidine + H(+) [RHEA:12721]
